Organism: Lactuca sativa
Source: MapMan bin assignment (PLAZA 5.0)

Genes assigned to this bin (1):
- Lsat_1_v5_gn_2_15241

MapMan bin: Cell cycle organisation > DNA replication > elongation > DNA polymerase epsilon complex > non-catalytic component Dpb2
Identifier: 13.2.3.3.2
Parent bin: Cell cycle organisation > DNA replication > elongation > DNA polymerase epsilon complex
